Chlorophyll a biosynthesis I

Organism: Oryza nivara
Source: Plant Reactome R-ONI-1119412

Inferred computationally, by protein orthology, from the curated rice pathway; names of forms and residue numbers follow that pathway's proteins.

Parent pathway: Cofactor biosyntheses

Steps:

Reaction 1: chlorophyllide a+phytyl-PP->chlorophyll a+diphosphate
Reaction: chlorophyllide a + phytyl-PP => chlorophyll a + PPi
Takes place in: plastid stroma
Catalyst: ONIVA05G13370, chlorophyll synthetase activity (EC 2.5.1.62)
Where:
  phytyl-PP = (E)-3,7,11,15-tetramethylhexadec-2-en-1-yl diphosphate

Participating genes (1): ONIVA05G13370